Organism: Sphaerobacter thermophilus DSM 20745. Proteins placed by automatic annotation (unreviewed entries).

Member: phenylacetate--CoA ligase (EC 6.2.1.30). Genes: Sthe_2573 (D1C845)
  2-phenylacetate + ATP + CoA = phenylacetyl-CoA + AMP + diphosphate [RHEA:20956]

Pathway: phenylacetate degradation (aromatic compound metabolism) in Sphaerobacter thermophilus DSM 20745.
